MapMan bin: External stimuli response > pathogen > effector-triggered immunity (ETI) network > immunity suppressor protein (SOBER/TIPSY)
Species: Triticum turgidum
Database: MapMan bin assignment (PLAZA 5.0)
Identifier: 26.9.2.6
Parent bin: External stimuli response > pathogen > effector-triggered immunity (ETI) network

Genes assigned to this bin (5):
TRITD2Av1G282840, TRITD2Bv1G249730, TRITD2Bv1G250050, TRITD2Av1G282850, TRITD2Bv1G249740
